Tryptophan metabolism - Stenotrophomonas oahuensis
KEGG pathway sou00380
Organism: Stenotrophomonas oahuensis (Prokaryotes > Bacteria > other Gammaproteobacteria > Stenotrophomonas)
Derived from the reference map by orthology, which does not show that the pathway is active here.
Class: Metabolism > Amino acid metabolism

## Tryptophan metabolism, tryptophan => kynurenine => 2-aminomuconate (module M00038, partly present)
1) L-Tryptophan => L-Formylkynurenine. L-Tryptophan + Oxygen <=> L-Formylkynurenine (R00678, EC 1.13.11.11). Catalysed by tryptophan 2,3-dioxygenase: PDM29_05560.
2) L-Formylkynurenine => L-Kynurenine. Reaction R01959. No gene is listed for this step.
3) L-Kynurenine => 3-Hydroxy-L-kynurenine. L-Kynurenine + Oxygen + NADPH + H+ <=> 3-Hydroxy-L-kynurenine + NADP+ + H2O (R01960, EC 1.14.13.9). Catalysed by kynurenine 3-monooxygenase: PDM29_20110.
4) 3-Hydroxy-L-kynurenine => 3-Hydroxyanthranilate. 3-Hydroxy-L-kynurenine + H2O <=> 3-Hydroxyanthranilate + L-Alanine (R02668, EC 3.7.1.3). Catalysed by kynureninase: kynU (PDM29_20105).
5) 3-Hydroxyanthranilate => 2-Amino-3-carboxymuconate semialdehyde. 3-Hydroxyanthranilate + Oxygen <=> 2-Amino-3-carboxymuconate semialdehyde (R02665, EC 1.13.11.6). Catalysed by 3-hydroxyanthranilate 3,4-dioxygenase: PDM29_20100.
6) 2-Amino-3-carboxymuconate semialdehyde => 2-Aminomuconate semialdehyde. Reaction R04323. No gene is listed for this step.
7) 2-Aminomuconate semialdehyde => 2-Aminomuconate. Reaction R03889. No gene is listed for this step.

## Further reactions
  3-Hydroxyanthranilate => Cinnavalininate. 2 3-Hydroxyanthranilate + 4 Oxygen <=> Cinnavalininate + 2 Superoxide + 2 Hydrogen peroxide + 2 H+ (R02670, EC 1.11.1.21, 1.11.1.6). Catalysed by catalase: PDM29_01920, PDM29_08915; catalase-peroxidase: katG (PDM29_13455).
  (Indol-3-yl)acetamide => Indole-3-acetate. (Indol-3-yl)acetamide + H2O <=> Indole-3-acetate + Ammonia (R03096, EC 3.5.1.4). Catalysed by amidase: PDM29_11640.
  L-Formylkynurenine => Formylanthranilate. L-Formylkynurenine + H2O <=> Formylanthranilate + L-Alanine (R03936, EC 3.7.1.3). Catalysed by kynureninase: kynU.
  L-Kynurenine => Anthranilate. L-Kynurenine + H2O <=> Anthranilate + L-Alanine (R00987, EC 3.7.1.3). Catalysed by kynureninase: kynU.
  2-Oxoadipate => Glutaryl-CoA. 2-Oxoadipate + CoA + NAD+ <=> Glutaryl-CoA + CO2 + NADH + H+ (R01933, EC 1.2.1.-). Catalysed by dihydrolipoyl dehydrogenase: lpdA (PDM29_04430), lpdA (PDM29_20280); 2-oxoglutarate dehydrogenase E2 component (dihydrolipoamide succinyltransferase): sucB (PDM29_20275).
  Glutaryl-CoA => Crotonoyl-CoA. Glutaryl-CoA + Electron-transferring flavoprotein <=> Crotonoyl-CoA + Reduced electron-transferring flavoprotein + CO2 (R02488, EC 1.3.8.6). Catalysed by glutaryl-CoA dehydrogenase: PDM29_08330.
  Crotonoyl-CoA => (S)-3-Hydroxybutanoyl-CoA. (S)-3-Hydroxybutanoyl-CoA <=> Crotonoyl-CoA + H2O (R03026, EC 4.2.1.17). Catalysed by 3-hydroxyacyl-CoA dehydrogenase / enoyl-CoA hydratase / 3-hydroxybutyryl-CoA epimerase: PDM29_01775.
  (S)-3-Hydroxybutanoyl-CoA => Acetoacetyl-CoA. (S)-3-Hydroxybutanoyl-CoA + NAD+ <=> Acetoacetyl-CoA + NADH + H+ (R01975, EC 1.1.1.35). Catalysed by 3-hydroxyacyl-CoA dehydrogenase / enoyl-CoA hydratase / 3-hydroxybutyryl-CoA epimerase: PDM29_01775.
  Acetoacetyl-CoA => Acetyl-CoA. 2 Acetyl-CoA <=> CoA + Acetoacetyl-CoA (R00238, EC 2.3.1.9). Catalysed by acetyl-CoA C-acetyltransferase: PDM29_01645, PDM29_07960.
